Organism: Janthinobacterium agaricidamnosum. Proteins placed by automatic annotation (unreviewed entries).

Member: UDP-glucose--hexose-1-phosphate uridylyltransferase (EC 2.7.7.12). Genes: galT (D9M09_03915, A0A3G2E4X6)
  alpha-D-galactose 1-phosphate + UDP-alpha-D-glucose = alpha-D-glucose 1-phosphate + UDP-alpha-D-galactose [RHEA:13989]
Member: UDP-glucose 4-epimerase (EC 5.1.3.2). Genes: galE (D9M09_24330, A0A3G2EEJ2)
  UDP-alpha-D-glucose = UDP-alpha-D-galactose [RHEA:22168]

Pathway: galactose metabolism (carbohydrate metabolism) in Janthinobacterium agaricidamnosum.
